# RNA biosynthesis > transcriptional regulation > transcription factor (HUA2)

Organism: Physcomitrium patens
Source: MapMan bin assignment (MapMan store resource 542)

Genes assigned to this bin (3):
- pp3c11_11950v3.1
- pp3c7_13020v3.1
- pp3c7_13060v3.1

Identifier: 15.5.46
Parent bin: RNA biosynthesis > transcriptional regulation
